Organism: Thalassovita litoralis. Proteins placed by automatic annotation (unreviewed entries).

Sub-pathway: protoheme from protoporphyrin-IX
Step 1 of 1: protoporphyrin ferrochelatase (EC 4.98.1.1); coproporphyrin ferrochelatase (EC 4.99.1.9). Genes: hemH (SAMN06265173_101403, A0A521AWG9)
  heme b + 2 H(+) = protoporphyrin IX + Fe(2+) [RHEA:22584]
  Fe-coproporphyrin III + 2 H(+) = coproporphyrin III + Fe(2+) [RHEA:49572]

Pathway: protoheme biosynthesis (porphyrin-containing compound metabolism) in Thalassovita litoralis.
